Pyridoxine 5'-phosphate biosynthesis in Luteimonas terrae

Class: Cofactor biosynthesis. Proteins placed by automatic annotation (unreviewed entries).

Sub-pathway: pyridoxine 5'-phosphate from D-erythrose 4-phosphate
Step 3 of 5: phosphoserine transaminase (EC 2.6.1.52). Genes: serC (E2F49_03300, A0A4R5UD96)
  4-(phosphooxy)-L-threonine + 2-oxoglutarate = (R)-3-hydroxy-2-oxo-4-phosphooxybutanoate + L-glutamate [RHEA:16573]
  O-phospho-L-serine + 2-oxoglutarate = 3-phosphooxypyruvate + L-glutamate [RHEA:14329]
Step 4 of 5: 4-hydroxythreonine-4-phosphate dehydrogenase (EC 1.1.1.262). Genes: pdxA (E2F49_13240, A0A4R5U7T1)
  4-(phosphooxy)-L-threonine + NAD(+) = 3-amino-2-oxopropyl phosphate + CO2 + NADH [RHEA:32275]
